L-kynurenine degradation in Aequorivita soesokkakensis

Class: Amino-acid degradation. Proteins placed by automatic annotation (unreviewed entries).

Sub-pathway: L-alanine and anthranilate from L-kynurenine
Step 1 of 1: kynureninase (EC 3.7.1.3). Genes: kynU (A7A78_08985, A0A1A9LI94)
  3-hydroxy-L-kynurenine + H2O = 3-hydroxyanthranilate + L-alanine + H(+) [RHEA:25143]
  L-kynurenine + H2O = anthranilate + L-alanine + H(+) [RHEA:16813]
